# RNA processing > RNA modification > pseudouridylation > H/ACA small nucleolar ribonucleoprotein (snoRNP) RNA pseudouridylation complex > Nhp2/Naf1 non-core component

Organism: Galdieria sulphuraria
Source: MapMan bin assignment (Mercator4 X4, Ensembl Plants 39)

Genes assigned to this bin (1):
- Gasu_08650 (uncharacterized protein)

Identifier: 16.7.2.1.4
Parent bin: RNA processing > RNA modification > pseudouridylation > H/ACA small nucleolar ribonucleoprotein (snoRNP) RNA pseudouridylation complex
